Phenylalanine, tyrosine and tryptophan biosynthesis - Campylobacter sp. RM16704
KEGG pathway camr00400
Organism: Campylobacter sp. RM16704 (Prokaryotes > Bacteria > Campylobacterota > Campylobacter)
Genes are placed on KEGG's reference pathway by orthology. The organism may not use every step.
Class: Metabolism > Amino acid metabolism

Shikimate pathway, phosphoenolpyruvate + erythrose-4P => chorismate (module M00022, complete in this genome):
Step 1: Phosphoenolpyruvate + D-Erythrose 4-phosphate => 2-Dehydro-3-deoxy-D-arabino-heptonate 7-phosphate. Phosphoenolpyruvate + D-Erythrose 4-phosphate + H2O <=> 2-Dehydro-3-deoxy-D-arabino-heptonate 7-phosphate + Orthophosphate (R01826, EC 2.5.1.54). Catalysed by 3-deoxy-7-phosphoheptulonate synthase: aroG (CAQ16704_0982).
Step 2: 2-Dehydro-3-deoxy-D-arabino-heptonate 7-phosphate => 3-Dehydroquinate. 2-Dehydro-3-deoxy-D-arabino-heptonate 7-phosphate <=> 3-Dehydroquinate + Orthophosphate (R03083, EC 4.2.3.4). Catalysed by 3-dehydroquinate synthase: aroB (CAQ16704_0849).
Step 3: 3-Dehydroquinate <=> 3-Dehydroshikimate. 3-Dehydroquinate <=> 3-Dehydroshikimate + H2O (R03084, EC 4.2.1.10). Catalysed by 3-dehydroquinate dehydratase II: aroD (CAQ16704_0234).
Step 4: 3-Dehydroshikimate <=> Shikimate. Shikimate + NADP+ <=> 3-Dehydroshikimate + NADPH + H+ (R02413, EC 1.1.1.25). Catalysed by shikimate dehydrogenase: aroE (CAQ16704_0512).
Step 5: Shikimate => Shikimate 3-phosphate. ATP + Shikimate <=> ADP + Shikimate 3-phosphate (R02412, EC 2.7.1.71). Catalysed by shikimate kinase: aroK (CAQ16704_0566).
Step 6: Shikimate 3-phosphate <=> 5-O-(1-Carboxyvinyl)-3-phosphoshikimate. Phosphoenolpyruvate + Shikimate 3-phosphate <=> Orthophosphate + 5-O-(1-Carboxyvinyl)-3-phosphoshikimate (R03460, EC 2.5.1.19). Catalysed by 3-phosphoshikimate 1-carboxyvinyltransferase: aroA (CAQ16704_1214).
Step 7: 5-O-(1-Carboxyvinyl)-3-phosphoshikimate => Chorismate. 5-O-(1-Carboxyvinyl)-3-phosphoshikimate <=> Chorismate + Orthophosphate (R01714, EC 4.2.3.5). Catalysed by chorismate synthase: aroC (CAQ16704_1495).

Tyrosine biosynthesis, chorismate => HPP => tyrosine (module M00025, partly present):
Step 1: Chorismate <=> Prephenate (R01715, EC 5.4.99.5). Catalysed by chorismate mutase / prephenate dehydratase: pheA (CAQ16704_1366).
Step 2: Prephenate <=> 3-(4-Hydroxyphenyl)pyruvate. Prephenate + NAD+ <=> 3-(4-Hydroxyphenyl)pyruvate + CO2 + NADH + H+ (R01728, EC 1.3.1.12). Catalysed by prephenate dehydrogenase: tyrA (CAQ16704_0219).
Step 3: 3-(4-Hydroxyphenyl)pyruvate <=> L-Tyrosine. L-Tyrosine + 2-Oxoglutarate <=> 3-(4-Hydroxyphenyl)pyruvate + L-Glutamate (R00734, EC 2.6.1.1, 2.6.1.9). Catalysed by aspartate aminotransferase: aspB (CAQ16704_0617); histidinol-phosphate aminotransferase: hisC (CAQ16704_1365).

Further reactions:
  1-(2-Carboxyphenylamino)-1-deoxy-D-ribulose 5-phosphate <=> Indoleglycerol phosphate. 1-(2-Carboxyphenylamino)-1-deoxy-D-ribulose 5-phosphate <=> Indoleglycerol phosphate + CO2 + H2O (R03508, EC 4.1.1.48). Catalysed by indole-3-glycerol phosphate synthase: CAQ16704_0914.
  Indoleglycerol phosphate <=> L-Tryptophan. L-Serine + Indoleglycerol phosphate <=> L-Tryptophan + D-Glyceraldehyde 3-phosphate + H2O (R02722, EC 4.2.1.20). Catalysed by tryptophan synthase beta chain: trpB (CAQ16704_1351).
  Prephenate => Phenylpyruvate. Prephenate <=> Phenylpyruvate + H2O + CO2 (R01373, EC 4.2.1.51). Catalysed by chorismate mutase / prephenate dehydratase: pheA.
  Phenylpyruvate <=> L-Phenylalanine. L-Phenylalanine + 2-Oxoglutarate <=> Phenylpyruvate + L-Glutamate (R00694, EC 2.6.1.1, 2.6.1.9). Catalysed by aspartate aminotransferase: aspB; histidinol-phosphate aminotransferase: hisC.
  L-Arogenate => L-Phenylalanine. L-Arogenate <=> L-Phenylalanine + H2O + CO2 (R00691, EC 4.2.1.51). Catalysed by chorismate mutase / prephenate dehydratase: pheA.
  Indoleglycerol phosphate <=> Indole. Indoleglycerol phosphate <=> Indole + D-Glyceraldehyde 3-phosphate (R02340, EC 4.2.1.20). Catalysed by tryptophan synthase beta chain: trpB.
  Indole => L-Tryptophan. L-Serine + Indole <=> L-Tryptophan + H2O (R00674, EC 4.2.1.20). Catalysed by tryptophan synthase beta chain: trpB.

Modules complete in this genome:
  Shikimate pathway, phosphoenolpyruvate + erythrose-4P => chorismate (M00022)
